# Vesicle trafficking > post-Golgi trafficking > vesicle tethering > RAB-GTPase activities > D-class RAB GTPase

Organism: Coffea canephora
Source: MapMan bin assignment (PLAZA 5.0)

Genes assigned to this bin (4):
Cc00_g25990, Cc02_g04810, Cc02_g23360, Cc08_g11600

Identifier: 22.3.4.1.4
Parent bin: Vesicle trafficking > post-Golgi trafficking > vesicle tethering > RAB-GTPase activities
